A KEGG organism pathway
Organism: Rhodocytophaga rosea (Prokaryotes > Bacteria > Bacteroidota > Rhodocytophaga)
The steps and any description are KEGG's general ones. This genome's genes are matched to them by orthology.

[Reaction sequence 1]
(1) D-Glyceraldehyde 3-phosphate + Pyruvate <=> 1-Deoxy-D-xylulose 5-phosphate. Pyruvate + D-Glyceraldehyde 3-phosphate <=> 1-Deoxy-D-xylulose 5-phosphate + CO2 (R05636, EC 2.2.1.7). Catalysed by 1-deoxy-D-xylulose-5-phosphate synthase: dxs (GXP67_23275).
(2) 1-Deoxy-D-xylulose 5-phosphate => 2-C-Methyl-D-erythritol 4-phosphate. 2-C-Methyl-D-erythritol 4-phosphate + NADP+ <=> 1-Deoxy-D-xylulose 5-phosphate + NADPH + H+ (R05688, EC 1.1.1.267). Catalysed by 1-deoxy-D-xylulose-5-phosphate reductoisomerase: GXP67_15820.
(3) 2-C-Methyl-D-erythritol 4-phosphate => 4-(Cytidine 5'-diphospho)-2-C-methyl-D-erythritol. 2-C-Methyl-D-erythritol 4-phosphate + CTP <=> 4-(Cytidine 5'-diphospho)-2-C-methyl-D-erythritol + Diphosphate (R05633, EC 2.7.7.60). Catalysed by 2-C-methyl-D-erythritol 4-phosphate cytidylyltransferase: GXP67_27310.
(4) 4-(Cytidine 5'-diphospho)-2-C-methyl-D-erythritol => 2-Phospho-4-(cytidine 5'-diphospho)-2-C-methyl-D-erythritol. 4-(Cytidine 5'-diphospho)-2-C-methyl-D-erythritol + ATP <=> 2-Phospho-4-(cytidine 5'-diphospho)-2-C-methyl-D-erythritol + ADP (R05634, EC 2.7.1.148). Catalysed by 4-diphosphocytidyl-2-C-methyl-D-erythritol kinase: GXP67_28405.
(5) 2-Phospho-4-(cytidine 5'-diphospho)-2-C-methyl-D-erythritol => 2-C-Methyl-D-erythritol 2,4-cyclodiphosphate. 2-Phospho-4-(cytidine 5'-diphospho)-2-C-methyl-D-erythritol <=> 2-C-Methyl-D-erythritol 2,4-cyclodiphosphate + CMP (R05637, EC 4.6.1.12). Catalysed by 2-C-methyl-D-erythritol 2,4-cyclodiphosphate synthase: GXP67_14420.
(6) 2-C-Methyl-D-erythritol 2,4-cyclodiphosphate => 1-Hydroxy-2-methyl-2-butenyl 4-diphosphate. 2-C-Methyl-D-erythritol 2,4-cyclodiphosphate + 2 Reduced ferredoxin <=> 1-Hydroxy-2-methyl-2-butenyl 4-diphosphate + H2O + 2 Oxidized ferredoxin (R08689, EC 1.17.7.1). Catalysed by (E)-4-hydroxy-3-methylbut-2-enyl-diphosphate synthase: ispG (GXP67_29115). Alternatively: 1-Hydroxy-2-methyl-2-butenyl 4-diphosphate + H2O + Oxidized flavodoxin <=> 2-C-Methyl-D-erythritol 2,4-cyclodiphosphate + Reduced flavodoxin (R10859, EC 1.17.7.3). Catalysed by (E)-4-hydroxy-3-methylbut-2-enyl-diphosphate synthase: ispG.
(7) 1-Hydroxy-2-methyl-2-butenyl 4-diphosphate => Isopentenyl diphosphate. 1-Hydroxy-2-methyl-2-butenyl 4-diphosphate + 2 Reduced ferredoxin + 2 H+ <=> Isopentenyl diphosphate + 2 Oxidized ferredoxin + H2O (R05884, EC 1.17.7.4). Catalysed by 4-hydroxy-3-methylbut-2-en-1-yl diphosphate reductase: GXP67_27225.
(8) Isopentenyl diphosphate <=> Dimethylallyl diphosphate (R01123, EC 5.3.3.2). Catalysed by isopentenyl-diphosphate Delta-isomerase: idi (GXP67_02650).

[Reaction sequence 2]
(1) Dimethylallyl diphosphate + Isopentenyl diphosphate => Geranyl diphosphate. Dimethylallyl diphosphate + Isopentenyl diphosphate <=> Diphosphate + Geranyl diphosphate (R01658, EC 2.5.1.1). Catalysed by geranylgeranyl diphosphate synthase, type II: GXP67_11400.
(2) Geranyl diphosphate + Isopentenyl diphosphate => trans,trans-Farnesyl diphosphate. Geranyl diphosphate + Isopentenyl diphosphate <=> Diphosphate + trans,trans-Farnesyl diphosphate (R02003, EC 2.5.1.10). Catalysed by geranylgeranyl diphosphate synthase, type II: GXP67_11400.
(3) trans,trans-Farnesyl diphosphate + Isopentenyl diphosphate => Geranylgeranyl diphosphate. trans,trans-Farnesyl diphosphate + Isopentenyl diphosphate <=> Diphosphate + Geranylgeranyl diphosphate (R02061, EC 2.5.1.29). Catalysed by geranylgeranyl diphosphate synthase, type II: GXP67_11400.

[Further reactions]
  Acetyl-CoA <=> Acetoacetyl-CoA. 2 Acetyl-CoA <=> CoA + Acetoacetyl-CoA (R00238, EC 2.3.1.9). Catalysed by acetyl-CoA C-acetyltransferase: GXP67_25510.
  1-Hydroxy-2-methyl-2-butenyl 4-diphosphate => Dimethylallyl diphosphate. Dimethylallyl diphosphate + 2 Oxidized ferredoxin + H2O <=> 1-Hydroxy-2-methyl-2-butenyl 4-diphosphate + 2 Reduced ferredoxin + 2 H+ (R08210, EC 1.17.7.4). Catalysed by 4-hydroxy-3-methylbut-2-en-1-yl diphosphate reductase: GXP67_27225.
  trans,trans-Farnesyl diphosphate => di-trans,poly-cis-Undecaprenyl diphosphate. trans,trans-Farnesyl diphosphate + 8 Isopentenyl diphosphate <=> di-trans,poly-cis-Undecaprenyl diphosphate + 8 Diphosphate (R06447, EC 2.5.1.31). Catalysed by undecaprenyl diphosphate synthase: GXP67_24280.
  trans,trans-Farnesyl diphosphate => all-trans-Octaprenyl diphosphate. trans,trans-Farnesyl diphosphate + 5 Isopentenyl diphosphate <=> all-trans-Octaprenyl diphosphate + 5 Diphosphate (R09248, EC 2.5.1.90). Catalysed by octaprenyl-diphosphate synthase: GXP67_02000.

[Compounds on the reference map, across all species]
Pyruvate; Acetyl-CoA; D-Glyceraldehyde 3-phosphate; Isopentenyl diphosphate; Dimethylallyl diphosphate; Acetoacetyl-CoA; Geranyl diphosphate; Geranylgeranyl diphosphate; (S)-3-Hydroxy-3-methylglutaryl-CoA; (R)-Mevalonate; trans,trans-Farnesyl diphosphate; (R)-5-Phosphomevalonate; (2E,6E)-Farnesol; (R)-5-Diphosphomevalonate; all-trans-Hexaprenyl diphosphate; cis-1,4-Polyisoprene; 2-trans,6-trans-Farnesal; all-trans-Nonaprenyl diphosphate; all-trans-Octaprenyl diphosphate; all-trans-Heptaprenyl diphosphate; Protein C-terminal S-farnesyl-L-cysteine; di-trans,poly-cis-Undecaprenyl diphosphate; Protein C-terminal S-farnesyl-L-cysteine methyl ester; Phytyl diphosphate; ditrans,polycis-Polyprenyl diphosphate; Polyprenol; 2-C-Methyl-D-erythritol 4-phosphate; 4-(Cytidine 5'-diphospho)-2-C-methyl-D-erythritol; 2-Phospho-4-(cytidine 5'-diphospho)-2-C-methyl-D-erythritol; 1-Deoxy-D-xylulose 5-phosphate; 2-C-Methyl-D-erythritol 2,4-cyclodiphosphate; 1-Hydroxy-2-methyl-2-butenyl 4-diphosphate; Isoprene; 2-cis,6-trans-Farnesyl diphosphate; all-trans-Decaprenyl diphosphate; trans,octacis-Decaprenyl diphosphate; Farnesylcysteine; 2-cis,6-cis-Farnesyl diphosphate; tritrans,heptacis-Undecaprenyl diphosphate; trans,polycis-Polyprenyl diphosphate; S-Farnesyl protein; trans,trans-Farnesyl phosphate; Isopentenyl phosphate; (R)-Mevalonate 3-phosphate; (R)-Mevalonate 3,5-bisphosphate; trans-Anhydromevalonate 5-phosphate

The pathway described above: Terpenoid backbone biosynthesis - Rhodocytophaga rosea
KEGG pathway rhoz00900
Class: Metabolism > Metabolism of terpenoids and polyketides

Terpenoids, also known as isoprenoids, are a large class of natural products consisting of isoprene (C5) units. There are two biosynthetic pathways, the mevalonate pathway and the non-mevalonate pathway or the MEP/DOXP pathway, for the terpenoid building blocks: isopentenyl diphosphate (IPP) and dimethylallyl diphosphate (DMAPP). The action of prenyltransferases then generates higher-order building blocks: geranyl diphosphate (GPP), farsenyl diphosphate (FPP), and geranylgeranyl diphosphate (GGPP), which are the precursors of monoterpenoids (C10), sesquiterpenoids (C15), and diterpenoids (C20), respectively. Condensation of these building blocks gives rise to the precursors of sterols (C30) and carotenoids (C40). The MEP/DOXP pathway is absent in higher animals and fungi, but in green plants the MEP/DOXP and mevalonate pathways co-exist in separate cellular compartments. The MEP/DOXP pathway, operating in the plastids, is responsible for the formation of essential oil monoterpenes and linalyl acetate, some sesquiterpenes, diterpenes, and carotenoids and phytol. The mevalonate pathway, operating in the cytosol, gives rise to triterpenes, sterols, and most sesquiterpenes.

[Modules complete in this genome]
  C10-C20 isoprenoid biosynthesis, bacteria (M00364)
  C5 isoprenoid biosynthesis, non-mevalonate pathway (M00096)

[Related pathways]
  Glycolysis / Gluconeogenesis; Steroid biosynthesis; Ubiquinone and other terpenoid-quinone biosynthesis; Cysteine and methionine metabolism; Carotenoid biosynthesis
